Murein Biosynthesis in Pseudospirillum japonicum DSM 7165
Subsystem of EMBL GEMs Pseudospirillum japonicum DSM 7165, a genome-scale metabolic model of Pseudospirillum japonicum DSM 7165. It holds 12 reactions and 6 genes.
The model file names no subsystems; reactions are grouped by the subsystem or pathway that their identifiers have in BiGG, VMH, KEGG or MetaCyc, so a group may be only a fragment of its pathway.

reaction | equation | compartment | EC | gene rule | PMID
N-Acetylneuraminate pyruvate-lyase | N-Acetyl-D-mannosamine + H2O + Phosphoenolpyruvate → N-Acetylneuraminate + Phosphate | cytosol | 2.5.1.56 | WP_093308736.1 or WP_093311851.1 | -
Murein D,D-carboxypeptidase (murein5p3p) (periplasm) | H2O + Two linked disacharide pentapeptide and tripeptide murein units (uncrosslinked, middle of chain) → D-Alanine + Two linked disacharide tetrapeptide and tripeptide murein units (uncrosslinked, middle of chain) | periplasm | 3.4.16.4 | WP_093309986.1 | -
Murein polymerizing transglycosylase | 2 Undecaprenyl-diphospho-N-acetylmuramoyl-(N-acetylglucosamine)-L-ala-D-glu-meso-2,6-diaminopimeloyl-D-ala-D-ala [cytosol] → 2 H+ [cytosol] + 2 Undecaprenyl diphosphate [cytosol] + Two linked disacharide pentapeptide murein units (uncrosslinked, middle of chain) [periplasm] | several | - | WP_093308603.1 | -
Murein crosslinking transpeptidase 1A:(A2pm->D-ala) (periplasm) | Two linked disacharide pentapeptide murein units (uncrosslinked, middle of chain) → D-Alanine + Two disacharide linked murein units, pentapeptide crosslinked tetrapeptide (A2pm->D-ala) (middle of chain) | periplasm | - | WP_093308171.1 or WP_093308603.1 or WP_093309846.1 | -
Murein D,D-carboxypeptidase (murein5px4p) (periplasm) | H2O + Two disacharide linked murein units, pentapeptide crosslinked tetrapeptide (A2pm->D-ala) (middle of chain) → D-Alanine + Two disacharide linked murein units, tetrapeptide corsslinked tetrapeptide (A2pm->D-ala) (middle of chain) | periplasm | 3.4.16.4 | WP_093309986.1 | -
Murein crosslinking transpeptidase 1B:(A2pm->A2pm) (periplasm) | Two linked disacharide pentapeptide murein units (uncrosslinked, middle of chain) → D-Alanyl-D-alanine + Two disacharide linked murein units, pentapeptide corsslinked tripeptide (A2pm->A2pm) (middle of chain) | periplasm | - | WP_093308603.1 | -
Murein L,D-carboxypeptidase (murein5px3p) (periplasm) | H2O + Two disacharide linked murein units, pentapeptide corsslinked tripeptide (A2pm->A2pm) (middle of chain) → D-Alanyl-D-alanine + Two disacharide linked murein units, tripeptide crosslinked tripeptide (A2pm->A2pm) (middle of chain) | periplasm | 3.4.17.13 | - | -
Murein D,D-carboxypeptidase (murein5p5p) (periplasm) | H2O + Two linked disacharide pentapeptide murein units (uncrosslinked, middle of chain) → D-Alanine + Two linked disacharide pentapeptide and tetrapeptide murein units (uncrosslinked, middle of chain) | periplasm | 3.4.16.4 | WP_093309986.1 | -
Murein D,D-carboxypeptidase (murein5p4p) (periplasm) | H2O + Two linked disacharide pentapeptide and tetrapeptide murein units (uncrosslinked, middle of chain) → D-Alanine + Two linked disacharide tetrapeptide murein units (uncrosslinked, middle of chain) | periplasm | 3.4.16.4 | WP_093309986.1 | -
Murein polymerizing transglycosylase 2 (three linked units) | Undecaprenyl-diphospho-N-acetylmuramoyl-(N-acetylglucosamine)-L-ala-D-glu-meso-2,6-diaminopimeloyl-D-ala-D-ala [cytosol] + Two linked disacharide pentapeptide murein units (uncrosslinked, middle of chain) [periplasm] → H+ [cytosol] + Undecaprenyl diphosphate [cytosol] + Three linked disacharide pentapeptide murein units (uncrosslinked, middle of chain) [periplasm] | several | - | WP_093308603.1 | -
Murein crosslinking transpeptidase 1A:(A2pm->D-ala) (periplasm) | Three linked disacharide pentapeptide murein units (uncrosslinked, middle of chain) → 2 D-Alanine + Three disacharide linked murein units (pentapeptide crosslinked tetrapeptide (A2pm->D-ala) tetrapeptide corsslinked tetrapeptide (A2pm->D-ala)) (middle of chain) | periplasm | - | WP_093308171.1 or WP_093308603.1 or WP_093309846.1 | -
Murein D,D-carboxypeptidase (murein5px4px4p) (periplasm) | H2O + Three disacharide linked murein units (pentapeptide crosslinked tetrapeptide (A2pm->D-ala) tetrapeptide corsslinked tetrapeptide (A2pm->D-ala)) (middle of chain) → D-Alanine + Three disacharide linked murein units (tetrapeptide crosslinked tetrapeptide (A2pm->D-ala) & tetrapeptide corsslinked tetrapeptide (A2pm->D-ala)) (middle of chain) | periplasm | 3.4.16.4 | WP_093309986.1 | -